phaeogem Fistulifera solaris: pyridoxal 5'-phosphate salvage II (plants)
Organism: Fistulifera solaris
9 reactions and 15 genes.

1. pyridoxal phosphatase (3.1.3.74-RXN)
   pyridoxal 5'-phosphate + H2O -> pyridoxal + phosphate  (cytosol)
   Genes: (FisN_3Lh160 and FisN_3Hh160) or (FisN_8Lh362)

2. Pyridoxine:NADP+ 4-oxidoreductase (PYRIDOXINE-4-DEHYDROGENASE-RXN)
   NADP+ + pyridoxine <-> H+ + NADPH + pyridoxal  (cytosol)
   Genes: (FisN_16Hh088 and FisN_16Lh088) or (FisN_2Hh145 and FisN_2Lh145 and FisN_8Lh302 and FisN_8Hh302) or (FisN_2Hh145 and FisN_2Lh145)

3. pyridoxine kinase (PYRIDOXKIN-RXN)
   pyridoxal + ATP -> H+ + ADP + pyridoxal 5'-phosphate  (cytosol)
   Genes: FisN_26Lh136 and FisN_26Hh136

4. Pyridoxamine-5'-phosphate:oxygen oxidoreductase (deaminating) (PMPOXI-RXN)
   dioxygen + H2O + pyridoxamine 5'-phosphate -> pyridoxal 5'-phosphate + ammonium + hydrogen peroxide  (cytosol)
   Genes: (FisN_12Hh237 and FisN_12Lh237) or (FisN_11Hu025 and FisN_11Hu027)

5. pyridoxine kinase (PNKIN-RXN)
   ATP + pyridoxine -> H+ + ADP + pyridoxine 5'-phosphate  (cytosol)
   Genes: FisN_26Lh136 and FisN_26Hh136

6. Pyridoxine 5-phosphate:oxygen oxidoreductase (deaminating) (PNPOXI-RXN)
   dioxygen + pyridoxine 5'-phosphate -> hydrogen peroxide + pyridoxal 5'-phosphate  (cytosol)
   Genes: (FisN_11Hu025 and FisN_11Hu027) or (FisN_12Hh237 and FisN_12Lh237)

7. pyridoxal phosphatase (RXN-14181)
   pyridoxine 5'-phosphate + H2O -> pyridoxine + phosphate  (cytosol)
   Genes: (FisN_3Lh160 and FisN_3Hh160) or (FisN_8Lh362)

8. pyridoxine kinase (PYRAMKIN-RXN)
   ATP + pyridoxamine -> H+ + ADP + pyridoxamine 5'-phosphate  (cytosol)
   Genes: FisN_26Lh136 and FisN_26Hh136

9. pyridoxal phosphatase (RXN-14046)
   pyridoxamine 5'-phosphate + H2O -> pyridoxamine + phosphate  (cytosol)
   Genes: (FisN_3Lh160 and FisN_3Hh160) or (FisN_8Lh362)